Chloroalkane and chloroalkene degradation - Sphaerochaeta pleomorpha
KEGG pathway sgp00625
Organism: Sphaerochaeta pleomorpha (Prokaryotes > Bacteria > Spirochaetota > Sphaerochaeta)
Projected from a reference pathway through KEGG orthologs, so not all of it need apply to this organism.
Class: Metabolism > Xenobiotics biodegradation and metabolism

## Reactions
* Chloroacetaldehyde => Chloroacetic acid. Chloroacetaldehyde + NAD+ + H2O <=> Chloroacetic acid + NADH + H+ (R05286, EC 1.2.1.3). Catalysed by aldehyde dehydrogenase (NAD+): SpiGrapes_0617.
* Chloroacetic acid => Glycolate. Chloroacetic acid + H2O <=> Glycolate + Hydrochloric acid (R05287, EC 3.8.1.2). Catalysed by 2-haloacid dehalogenase: SpiGrapes_2515.
* trans-3-Chloro-2-propene-1-ol => trans-3-Chloroallyl aldehyde. trans-3-Chloro-2-propene-1-ol + NAD+ <=> trans-3-Chloroallyl aldehyde + NADH + H+ (R05233, EC 1.1.1.1). Catalysed by acetaldehyde dehydrogenase / alcohol dehydrogenase: SpiGrapes_1027.
* trans-3-Chloroallyl aldehyde => trans-3-Chloroacrylic acid. trans-3-Chloroallyl aldehyde + H2O <=> trans-3-Chloroacrylic acid + 2 H+ (R05237, EC 1.2.1.3). Catalysed by aldehyde dehydrogenase (NAD+): SpiGrapes_0617.
* cis-3-Chloro-2-propene-1-ol => cis-3-Chloroallyl aldehyde. cis-3-Chloro-2-propene-1-ol + NAD+ <=> cis-3-Chloroallyl aldehyde + NADH + H+ (R05234, EC 1.1.1.1). Catalysed by acetaldehyde dehydrogenase / alcohol dehydrogenase: SpiGrapes_1027.
* cis-3-Chloroallyl aldehyde => cis-3-Chloroacrylic acid. cis-3-Chloroallyl aldehyde + H2O <=> cis-3-Chloroacrylic acid + 2 H+ (R05238, EC 1.2.1.3). Catalysed by aldehyde dehydrogenase (NAD+): SpiGrapes_0617.
